One subsystem of AGORA2 Ochrobactrum anthropi FRAF13, a genome-scale metabolic model of Ochrobactrum anthropi FRAF13, version 2.01: 38 reactions and 29 genes.
Reactions are grouped by the subsystem they have in other AGORA2 strains.

- (R)-2,3-Dihydroxy-3-methylpentanoate + Nicotinamide adenine dinucleotide phosphate <-> (R)-3-Hydroxy-3-methyl-2-oxopentanoate + proton + Nicotinamide adenine dinucleotide phosphate - reduced in the cytoplasm. (R)-2,3-Dihydroxy-3-methylpentanoate:NADP+ oxidoreductase (EC 1.1.1.86), encoded by Ochrobactrum_anthropi_FRAF13__.RAST.CDS.1908.
- (S)-2-Aceto-2-hydroxybutanoate <-> (R)-3-Hydroxy-3-methyl-2-oxopentanoate in the cytoplasm. (S)-2-Aceto-2-hydroxybutanoate isomerase (EC 1.1.1.86, 5.4.99.3), encoded by Ochrobactrum_anthropi_FRAF13__.RAST.CDS.1908.
- 2-methylbutanoyl-CoA(4-) + dihydrolipoamide <-> S-(2-Methylbutanoyl)-dihydrolipoamide + Coenzyme A in the cytoplasm. (S)-2-methylbutanoyl-CoA:enzyme N6-(dihydrolipoyl)lysine S-(2-methylbutanoyl)transferase (EC 2.3.1.168), encoded by Ochrobactrum_anthropi_FRAF13__.RAST.CDS.998.
- dihydrolipoamide + Isovaleryl-CoA <-> S-(2-Methylbutanoyl)-dihydrolipoamide + Coenzyme A in the cytoplasm. 3-methylbutanoyl-CoA:enzyme N6-(dihydrolipoyl)lysine (EC 2.3.1.168), encoded by Ochrobactrum_anthropi_FRAF13__.RAST.CDS.998.
- 2-Methyl-1-hydroxybutyl-TPP + lipoamide <-> S-(2-Methylbutanoyl)-dihydrolipoamide + Thiamine diphosphate in the cytoplasm. LPAMMBT2 (EC 1.2.4.4), encoded by Ochrobactrum_anthropi_FRAF13__.RAST.CDS.996 and Ochrobactrum_anthropi_FRAF13__.RAST.CDS.997.
- 3-methyl-2-oxobutanoate + proton + Thiamine diphosphate -> 2-Methyl-1-hydroxypropyl-TPP + Carbon dioxide in the cytoplasm. Branched-chain alpha-keto acid dehydrogenase, E1 component, beta subunit (EC 1.2.4.4), encoded by Ochrobactrum_anthropi_FRAF13__.RAST.CDS.997 and Ochrobactrum_anthropi_FRAF13__.RAST.CDS.996.
- 2-Methyl-1-hydroxypropyl-TPP + lipoamide <-> S-(2-Methylpropanoyl)-dihydrolipoamide + Thiamine diphosphate in the cytoplasm. LPAMMPT (EC 1.2.4.4), encoded by Ochrobactrum_anthropi_FRAF13__.RAST.CDS.996 and Ochrobactrum_anthropi_FRAF13__.RAST.CDS.997.
- dihydrolipoamide + isobutyryl-CoA(4-) <-> S-(2-Methylpropanoyl)-dihydrolipoamide + Coenzyme A in the cytoplasm. 2-methylpropanoyl-coa[c]:enzyme N6-(dihydrolipoyl)lysine (EC 2.3.1.168), encoded by Ochrobactrum_anthropi_FRAF13__.RAST.CDS.998.
- 3-methyl-2-oxopentanoate + proton + Thiamine diphosphate -> 2-Methyl-1-hydroxybutyl-TPP + Carbon dioxide in the cytoplasm. 3 methyl 2 oxopentanoate decarboxylase (EC 1.2.4.4), encoded by Ochrobactrum_anthropi_FRAF13__.RAST.CDS.996 and Ochrobactrum_anthropi_FRAF13__.RAST.CDS.997.
- 4-methyl-2-oxopentanoate + proton + Thiamine diphosphate -> 3-Methyl-1-hydroxybutyl-TPP + Carbon dioxide in the cytoplasm. 4-methyl-2-oxopentanoate decarboxylase (EC 1.2.4.4), encoded by Ochrobactrum_anthropi_FRAF13__.RAST.CDS.997 and Ochrobactrum_anthropi_FRAF13__.RAST.CDS.996.
- 3-Methyl-1-hydroxybutyl-TPP + lipoamide <-> S-(3-Methylbutanoyl)-dihydrolipoamide + Thiamine diphosphate in the cytoplasm. LPAMMBT (EC 1.2.4.4), encoded by Ochrobactrum_anthropi_FRAF13__.RAST.CDS.996 and Ochrobactrum_anthropi_FRAF13__.RAST.CDS.997.
- 2-Oxobutanoate + Hydroxy ethyl Thiamin diphosphate <-> (S)-2-Aceto-2-hydroxybutanoate + Thiamine diphosphate in the cytoplasm. (S)-2-Aceto-2-hydroxybutanoate pyruvate-lyase (carboxylating) (EC 2.2.1.6), encoded by Ochrobactrum_anthropi_FRAF13__.RAST.CDS.1898 and Ochrobactrum_anthropi_FRAF13__.RAST.CDS.1899.
- proton + Pyruvate + Thiamine diphosphate -> Carbon dioxide + Hydroxy ethyl Thiamin diphosphate in the cytoplasm. pyruvatethiamin diphosphate acetaldehydetransferase (EC 2.2.1.6), encoded by (Ochrobactrum_anthropi_FRAF13__.RAST.CDS.1898 and Ochrobactrum_anthropi_FRAF13__.RAST.CDS.1899) or (Ochrobactrum_anthropi_FRAF13__.RAST.CDS.2159 and Ochrobactrum_anthropi_FRAF13__.RAST.CDS.2158).
- (S)-2-Acetolactate + Thiamine diphosphate <-> Hydroxy ethyl Thiamin diphosphate + Pyruvate in the cytoplasm. 2-Acetolactate pyruvate-lyase (carboxylating) (EC 2.2.1.6), encoded by Ochrobactrum_anthropi_FRAF13__.RAST.CDS.1898 and Ochrobactrum_anthropi_FRAF13__.RAST.CDS.1899.
- S-Acetyldihydrolipoamide + Thiamine diphosphate -> Hydroxy ethyl Thiamin diphosphate + lipoamide in the cytoplasm. Lipoamide synthase (EC 1.2.4.1), encoded by Ochrobactrum_anthropi_FRAF13__.RAST.CDS.2158 and Ochrobactrum_anthropi_FRAF13__.RAST.CDS.2159.
- 2 2-methylbutanoyl-CoA(4-) + O2 -> 2 2-methylcrotonoyl-CoA(4-) + 2 Water in the cytoplasm. (S)-2-methylbutanoyl-CoA:oxygen 2,3-oxidoreductase (EC 1.3.8.1), encoded by Ochrobactrum_anthropi_FRAF13__.RAST.CDS.3794 or Ochrobactrum_anthropi_FRAF13__.RAST.CDS.2473 or Ochrobactrum_anthropi_FRAF13__.RAST.CDS.1962.
- 2 isobutyryl-CoA(4-) + O2 -> 2 2-Methylprop-2-enoyl-CoA + 2 Water in the cytoplasm. acyl-CoA dehydrogenase (Isobutiryl-CoA) (EC 1.3.8.1), encoded by Ochrobactrum_anthropi_FRAF13__.RAST.CDS.1962 or Ochrobactrum_anthropi_FRAF13__.RAST.CDS.2473 or Ochrobactrum_anthropi_FRAF13__.RAST.CDS.3794.
- (R)-2,3-Dihydroxy-3-methylbutanoate -> 3-methyl-2-oxobutanoate + Water in the cytoplasm. dihydroxy-acid dehydratase (2,3-dihydroxy-3-methylbutanoate) (EC 4.2.1.9), encoded by Ochrobactrum_anthropi_FRAF13__.RAST.CDS.449.
- 3-Carboxy-3-hydroxy-4-methylpentanoate + Coenzyme A + proton <-> 3-methyl-2-oxobutanoate + Acetyl-CoA + Water in the cytoplasm. 3-methyl-2-oxobutanoate synthase (EC 2.3.3.13, 4.1.3.12), encoded by Ochrobactrum_anthropi_FRAF13__.RAST.CDS.1685.
- 2-Oxoglutarate + L-valine <-> 3-methyl-2-oxobutanoate + L-glutamate in the cytoplasm. Valine Transaminase (EC 2.6.1.42, 2.6.1.6), encoded by Ochrobactrum_anthropi_FRAF13__.RAST.CDS.3101 or Ochrobactrum_anthropi_FRAF13__.RAST.CDS.1736.
- 2-Oxoglutarate + L-isoleucine <-> 3-methyl-2-oxopentanoate + L-glutamate in the cytoplasm. Isoleucine Transaminase (EC 2.6.1.42), encoded by Ochrobactrum_anthropi_FRAF13__.RAST.CDS.1736 or Ochrobactrum_anthropi_FRAF13__.RAST.CDS.3101.
- 2-Oxoglutarate + L-leucine <-> 4-methyl-2-oxopentanoate + L-glutamate in the cytoplasm. Leucine Transaminase (EC 2.6.1.42, 2.6.1.6, 2.6.1.67), encoded by Ochrobactrum_anthropi_FRAF13__.RAST.CDS.3101 or Ochrobactrum_anthropi_FRAF13__.RAST.CDS.1736.
- 4-methyl-2-oxopentanoate + Coenzyme A + Nicotinamide adenine dinucleotide <-> Carbon dioxide + Isovaleryl-CoA + Nicotinamide adenine dinucleotide - reduced in the cytoplasm. 2-oxoisovalerate dehydrogenase (acylating; 4-methyl-2-oxopentaoate) (EC 1.2.1.25), no gene assigned.
- Flavin adenine dinucleotide oxidized + Isovaleryl-CoA <-> 3-methylbut-2-enoyl-CoA(4-) + Flavin adenine dinucleotide reduced in the cytoplasm. 3-Methylbutanoyl-CoA:(acceptor) 2,3-oxidoreductase (EC 1.3.8.4), encoded by Ochrobactrum_anthropi_FRAF13__.RAST.CDS.371.
- 3-methylbut-2-enoyl-CoA(4-) + ATP + Bicarbonate <-> trans-3-methylglutaconyl-CoA(5-) + ADP + proton + hydrogenphosphate in the cytoplasm. Methylcrotonyl-CoA carboxylase (EC 6.4.1.4), encoded by Ochrobactrum_anthropi_FRAF13__.RAST.CDS.373 or (unknown gene and Ochrobactrum_anthropi_FRAF13__.RAST.CDS.372).
- Hydroxymethylglutaryl-CoA <-> trans-3-methylglutaconyl-CoA(5-) + Water in the cytoplasm. (S)-3-Hydroxy-3-methylglutaryl-CoA hydro-lyase (EC 4.2.1.18), encoded by Ochrobactrum_anthropi_FRAF13__.RAST.CDS.375.
- (R)-2,3-Dihydroxy-3-methylpentanoate -> 3-methyl-2-oxopentanoate + Water in the cytoplasm. Dihydroxy-acid dehydratase (2,3-dihydroxy-3-methylpentanoate) (EC 4.2.1.9), encoded by Ochrobactrum_anthropi_FRAF13__.RAST.CDS.449.
- 3-hydroxy-2-methylpropanoate + Nicotinamide adenine dinucleotide -> 2-methyl-3-oxopropanoate + proton + Nicotinamide adenine dinucleotide - reduced in the cytoplasm. 3 hydroxyisobutyrate dehydrogenase (EC 1.1.1.31), encoded by Ochrobactrum_anthropi_FRAF13__.RAST.CDS.1961 or Ochrobactrum_anthropi_FRAF13__.RAST.CDS.2885 or Ochrobactrum_anthropi_FRAF13__.RAST.CDS.2471 or Ochrobactrum_anthropi_FRAF13__.RAST.CDS.2658.
- 2-methyl-3-oxopropanoate + Coenzyme A + Nicotinamide adenine dinucleotide -> Carbon dioxide + Nicotinamide adenine dinucleotide - reduced + Propanoyl-CoA in the cytoplasm. methylmalonate-semialdehyde dehydrogenase (EC 1.2.1.27), encoded by Ochrobactrum_anthropi_FRAF13__.RAST.CDS.4049.
- 3-Carboxy-2-hydroxy-4-methylpentanoate + Nicotinamide adenine dinucleotide <-> 3-Carboxy-4-methyl-2-oxopentanoate + proton + Nicotinamide adenine dinucleotide - reduced in the cytoplasm. 3-isopropylmalate dehydrogenase (EC 1.1.1.85), encoded by Ochrobactrum_anthropi_FRAF13__.RAST.CDS.3815.
- 3-Carboxy-2-hydroxy-4-methylpentanoate <-> 2-Isopropylmaleate + Water in the cytoplasm. 3-isopropylmalate dehydratase (EC 4.2.1.33), encoded by Ochrobactrum_anthropi_FRAF13__.RAST.CDS.3825 or Ochrobactrum_anthropi_FRAF13__.RAST.CDS.106 or (Ochrobactrum_anthropi_FRAF13__.RAST.CDS.106 and Ochrobactrum_anthropi_FRAF13__.RAST.CDS.3825).
- 2-Isopropylmaleate + Water <-> 3-Carboxy-3-hydroxy-4-methylpentanoate in the cytoplasm. 2-isopropylmalate hydratase (EC 4.2.1.33), encoded by Ochrobactrum_anthropi_FRAF13__.RAST.CDS.3825 or Ochrobactrum_anthropi_FRAF13__.RAST.CDS.106 or (Ochrobactrum_anthropi_FRAF13__.RAST.CDS.3825 and Ochrobactrum_anthropi_FRAF13__.RAST.CDS.106).
- (R)-2,3-Dihydroxy-3-methylbutanoate + Nicotinamide adenine dinucleotide phosphate <-> (S)-2-Acetolactate + proton + Nicotinamide adenine dinucleotide phosphate - reduced in the cytoplasm. ketol-acid reductoisomerase (2,3-dihydroxy-3-methylbutanoate) (EC 1.1.1.86), encoded by Ochrobactrum_anthropi_FRAF13__.RAST.CDS.1908.
- (S)-2-Acetolactate <-> 2-Oxo-3-hydroxyisovalerate in the cytoplasm. (S)-2-Acetolactate isomerase (EC 5.4.99.3, 1.1.1.86), encoded by Ochrobactrum_anthropi_FRAF13__.RAST.CDS.1908.
- (R)-2,3-Dihydroxy-3-methylbutanoate + Nicotinamide adenine dinucleotide phosphate <-> 2-Oxo-3-hydroxyisovalerate + proton + Nicotinamide adenine dinucleotide phosphate - reduced in the cytoplasm. ketol-acid reductoisomerase (2,3-dihydroxy-3-methylbutanoate) (EC 1.1.1.86), encoded by Ochrobactrum_anthropi_FRAF13__.RAST.CDS.1908.
- 2-methylacetoacetyl-CoA(4-) + Coenzyme A -> Acetyl-CoA + Propanoyl-CoA in the cytoplasm. 2-Methylacetyl-CoA thiolase (EC 2.3.1.16), encoded by Ochrobactrum_anthropi_FRAF13__.RAST.CDS.2472 or Ochrobactrum_anthropi_FRAF13__.RAST.CDS.2884.
- Coenzyme A + 3-oxopropanoate + Nicotinamide adenine dinucleotide -> Acetyl-CoA + Carbon dioxide + Nicotinamide adenine dinucleotide - reduced in the cytoplasm. methylmalonate-semialdehyde dehydrogenase (malonic semialdehyde) (EC 1.2.1.27), encoded by Ochrobactrum_anthropi_FRAF13__.RAST.CDS.4049.
- Acetoacetate + Succinyl-CoA -> Acetoacetyl-CoA + Succinate in the cytoplasm. 3-oxoacid CoA-transferase (Succinyl-CoA: acetoacetate) (EC 2.8.3.5), no gene assigned.

Genes: Ochrobactrum_anthropi_FRAF13__.RAST.CDS.1908, Ochrobactrum_anthropi_FRAF13__.RAST.CDS.998, Ochrobactrum_anthropi_FRAF13__.RAST.CDS.997, Ochrobactrum_anthropi_FRAF13__.RAST.CDS.996, Ochrobactrum_anthropi_FRAF13__.RAST.CDS.1685, Ochrobactrum_anthropi_FRAF13__.RAST.CDS.1898, Ochrobactrum_anthropi_FRAF13__.RAST.CDS.1899, Ochrobactrum_anthropi_FRAF13__.RAST.CDS.2159, Ochrobactrum_anthropi_FRAF13__.RAST.CDS.2158, Ochrobactrum_anthropi_FRAF13__.RAST.CDS.3794, Ochrobactrum_anthropi_FRAF13__.RAST.CDS.2473, Ochrobactrum_anthropi_FRAF13__.RAST.CDS.1962, Ochrobactrum_anthropi_FRAF13__.RAST.CDS.371, Ochrobactrum_anthropi_FRAF13__.RAST.CDS.449, Ochrobactrum_anthropi_FRAF13__.RAST.CDS.1961, Ochrobactrum_anthropi_FRAF13__.RAST.CDS.2885, Ochrobactrum_anthropi_FRAF13__.RAST.CDS.2471, Ochrobactrum_anthropi_FRAF13__.RAST.CDS.2658, Ochrobactrum_anthropi_FRAF13__.RAST.CDS.1736, Ochrobactrum_anthropi_FRAF13__.RAST.CDS.3101, Ochrobactrum_anthropi_FRAF13__.RAST.CDS.3815, Ochrobactrum_anthropi_FRAF13__.RAST.CDS.3825, Ochrobactrum_anthropi_FRAF13__.RAST.CDS.106, Ochrobactrum_anthropi_FRAF13__.RAST.CDS.2472, Ochrobactrum_anthropi_FRAF13__.RAST.CDS.2884, Ochrobactrum_anthropi_FRAF13__.RAST.CDS.373, Ochrobactrum_anthropi_FRAF13__.RAST.CDS.372, Ochrobactrum_anthropi_FRAF13__.RAST.CDS.375, Ochrobactrum_anthropi_FRAF13__.RAST.CDS.4049

Subsystem: Valine, leucine, and isoleucine metabolism